Base excision repair - Bifidobacterium breve ACS-071-V-Sch8b
KEGG pathway bbv03410
Organism: Bifidobacterium breve ACS-071-V-Sch8b (Prokaryotes > Bacteria > Actinomycetota > Bifidobacterium)
The steps and any description are KEGG's general ones. This genome's genes are matched to them by orthology.
Class: Genetic Information Processing > Replication and repair

[Genes]
  nth (HMPREF9228_0313): endonuclease III [K10773; EC 3.2.2.-, 4.2.99.18]
  ung (HMPREF9228_0503): uracil-DNA glycosylase [K03648; EC 3.2.2.27]
  HMPREF9228_1400: putative A/G-specific adenine glycosylase [K03575; EC 3.2.2.31]
  HMPREF9228_0673: putative exodeoxyribonuclease III [K01142; EC 3.1.11.2]
  HMPREF9228_0810: apurinic endonuclease (APN1) [K01151; EC 3.1.21.2]
  ligA (HMPREF9228_1198): DNA ligase (NAD+) [K01972; EC 6.5.1.2]
